Pathway: Arginine and proline metabolism - Sinorhizobium medicae
KEGG pathway smd00330
Organism: Sinorhizobium medicae (Prokaryotes > Bacteria > Alphaproteobacteria > Sinorhizobium)
Derived from the reference map by orthology, which does not show that the pathway is active here.
Class: Metabolism > Amino acid metabolism

Proline biosynthesis, glutamate => proline (module M00015, complete in this genome):
(1) L-Glutamate => L-Glutamyl 5-phosphate. ATP + L-Glutamate <=> ADP + L-Glutamyl 5-phosphate (R00239, EC 2.7.2.11). Catalysed by glutamate 5-kinase: Smed_3010.
(2) L-Glutamyl 5-phosphate => L-Glutamate 5-semialdehyde. L-Glutamate 5-semialdehyde + Orthophosphate + NADP+ <=> L-Glutamyl 5-phosphate + NADPH + H+ (R03313, EC 1.2.1.41). Catalysed by glutamate-5-semialdehyde dehydrogenase: Smed_3011.
(3) L-Glutamate 5-semialdehyde <=> (S)-1-Pyrroline-5-carboxylate. L-Glutamate 5-semialdehyde <=> (S)-1-Pyrroline-5-carboxylate + H2O (R03314). Non-enzymatic.
(4) (S)-1-Pyrroline-5-carboxylate <=> L-Proline. L-Proline + NADP+ <=> (S)-1-Pyrroline-5-carboxylate + NADPH + H+ (R01251, EC 1.5.1.2). Catalysed by pyrroline-5-carboxylate reductase: Smed_5474, Smed_4127, Smed_2249.

Polyamine biosynthesis, arginine => ornithine => putrescine (module M00134, complete in this genome):
(1) L-Arginine => L-Ornithine. L-Arginine + H2O <=> L-Ornithine + Urea (R00551, EC 3.5.3.1). Catalysed by arginase: Smed_2891, Smed_5245.
(2) L-Ornithine => Putrescine. L-Ornithine <=> Putrescine + CO2 (R00670, EC 4.1.1.17). Catalysed by ornithine decarboxylase: Smed_5195, Smed_2772.

Proline degradation, proline => glutamate (module M00970, complete in this genome):
(1) L-Proline => (S)-1-Pyrroline-5-carboxylate. L-Proline + Quinone <=> (S)-1-Pyrroline-5-carboxylate + Hydroquinone (R01253, EC 1.5.5.2). Catalysed by RHH-type transcriptional regulator, proline utilization regulon repressor / proline dehydrogenase / delta 1-pyrroline-5-carboxylate dehydrogenase: Smed_0092.
(2) (S)-1-Pyrroline-5-carboxylate <=> L-Glutamate 5-semialdehyde. L-Glutamate 5-semialdehyde <=> (S)-1-Pyrroline-5-carboxylate + H2O (R03314). Non-enzymatic.
(3) L-Glutamate 5-semialdehyde => L-Glutamate. L-Glutamate 5-semialdehyde + NADP+ + H2O <=> L-Glutamate + NADPH + H+ (R13148, EC 1.2.1.88). Catalysed by RHH-type transcriptional regulator, proline utilization regulon repressor / proline dehydrogenase / delta 1-pyrroline-5-carboxylate dehydrogenase: Smed_0092.

Polyamine biosynthesis, arginine => agmatine => putrescine => spermidine (module M00133, partly present):
(1) L-Arginine => Agmatine. L-Arginine <=> Agmatine + CO2 (R00566, EC 4.1.1.19). Catalysed by arginine decarboxylase: Smed_5196.
(2) Agmatine => Putrescine. Agmatine + H2O <=> Putrescine + Urea (R01157, EC 3.5.3.11). Catalysed by agmatinase: Smed_0860.
(3) New starting compound: S-Adenosyl-L-methionine => S-Adenosylmethioninamine. Reaction R00178. No gene is listed for this step.
(4) S-Adenosylmethioninamine + Putrescine => Spermidine. Reaction R01920. No gene is listed for this step.

Further reactions:
* N4-Acetylaminobutanal => 4-Acetamidobutanoate. N4-Acetylaminobutanal + NAD+ + H2O <=> 4-Acetamidobutanoate + NADH + H+ (R05050, EC 1.2.1.3). Catalysed by aldehyde dehydrogenase (NAD+): Smed_4632, Smed_5602, Smed_5721, Smed_2414.
* gamma-L-Glutamylputrescine => gamma-Glutamyl-gamma-aminobutyraldehyde. gamma-L-Glutamylputrescine + H2O + Oxygen <=> gamma-Glutamyl-gamma-aminobutyraldehyde + Ammonia + Hydrogen peroxide (R07415, EC 1.4.3.-). Catalysed by gamma-glutamylputrescine oxidase: Smed_0301, Smed_2415, Smed_2849.
* (S)-1-Pyrroline-5-carboxylate <=> L-Proline. L-Proline + NAD+ <=> (S)-1-Pyrroline-5-carboxylate + NADH + H+ (R01248, EC 1.5.1.2). Catalysed by pyrroline-5-carboxylate reductase: Smed_5474, Smed_4127, Smed_2249.
* 4-Guanidinobutanamide => 4-Guanidinobutanoate. 4-Guanidinobutanamide + H2O <=> 4-Guanidinobutanoate + Ammonia (R03180, EC 3.5.1.4). Catalysed by amidase: Smed_5337, Smed_5068.
* L-Arginine => 5-Guanidino-2-oxopentanoate. L-Arginine + Pyruvate <=> 5-Guanidino-2-oxopentanoate + L-Alanine (R08197, EC 2.6.1.84). Catalysed by arginine:pyruvate transaminase: Smed_0178.
* 4-Aminobutyraldehyde => 4-Aminobutanoate. 4-Aminobutyraldehyde + NADP+ + H2O <=> 4-Aminobutanoate + NADPH + H+ (R01986, EC 1.2.1.3). Catalysed by aldehyde dehydrogenase (NAD+): Smed_4632, Smed_5602, Smed_5721, Smed_2414.
* 4-Aminobutyraldehyde => 4-Aminobutanoate. 4-Aminobutyraldehyde + NAD+ + H2O <=> 4-Aminobutanoate + NADH + H+ (R02549, EC 1.2.1.19, 1.2.1.3). Catalysed by aldehyde dehydrogenase (NAD+): Smed_4632, Smed_5602, Smed_5721, Smed_2414; aminobutyraldehyde dehydrogenase: Smed_2191.
* Putrescine => 4-Aminobutyraldehyde. Putrescine + Pyruvate <=> 4-Aminobutyraldehyde + L-Alanine (R08714, EC 2.6.1.113). Catalysed by putrescine---pyruvate transaminase: Smed_5596.
* Carboxyspermidine => Spermidine. Carboxyspermidine <=> Spermidine + CO2 (R09081, EC 4.1.1.96). Catalysed by carboxynorspermidine decarboxylase: Smed_4156.
* Creatinine <=> Creatine. Creatinine + H2O <=> Creatine (R01884, EC 3.5.2.10). Catalysed by creatinine amidohydrolase: Smed_2766.
* Creatinine => N-Methylhydantoin. Creatinine + H2O <=> N-Methylhydantoin + Ammonia (R02922, EC 3.5.4.21). Catalysed by cytosine/creatinine deaminase: Smed_5333, Smed_4007.
* N-Methylhydantoin <=> N-Carbamoylsarcosine. ATP + N-Methylhydantoin + 2 H2O <=> ADP + Orthophosphate + N-Carbamoylsarcosine (R03187, EC 3.5.2.14). Catalysed by N-methylhydantoinase A: Smed_3307, Smed_3664; N-methylhydantoinase B: Smed_3663, Smed_3306.
* L-Glutamate 5-semialdehyde => L-Glutamate. L-Glutamate 5-semialdehyde + NAD+ + H2O <=> L-Glutamate + NADH + H+ (R00245, EC 1.2.1.88). Catalysed by RHH-type transcriptional regulator, proline utilization regulon repressor / proline dehydrogenase / delta 1-pyrroline-5-carboxylate dehydrogenase: Smed_0092.
* (S)-1-Pyrroline-5-carboxylate => L-Glutamate. (S)-1-Pyrroline-5-carboxylate + NAD+ + 2 H2O <=> L-Glutamate + NADH + H+ (R00707, EC 1.2.1.88). Catalysed by RHH-type transcriptional regulator, proline utilization regulon repressor / proline dehydrogenase / delta 1-pyrroline-5-carboxylate dehydrogenase: Smed_0092.
* L-1-Pyrroline-3-hydroxy-5-carboxylate => Hydroxyproline. Hydroxyproline + NAD+ <=> L-1-Pyrroline-3-hydroxy-5-carboxylate + NADH + H+ (R03291, EC 1.5.1.2). Catalysed by pyrroline-5-carboxylate reductase: Smed_5474, Smed_4127, Smed_2249.
* L-1-Pyrroline-3-hydroxy-5-carboxylate => Hydroxyproline. Hydroxyproline + NADP+ <=> L-1-Pyrroline-3-hydroxy-5-carboxylate + NADPH + H+ (R03293, EC 1.5.1.2). Catalysed by pyrroline-5-carboxylate reductase: Smed_5474, Smed_4127, Smed_2249.
* L-4-Hydroxyglutamate semialdehyde => L-erythro-4-Hydroxyglutamate. L-erythro-4-Hydroxyglutamate + NADH + H+ <=> L-4-Hydroxyglutamate semialdehyde + NAD+ + H2O (R05051, EC 1.2.1.88). Catalysed by RHH-type transcriptional regulator, proline utilization regulon repressor / proline dehydrogenase / delta 1-pyrroline-5-carboxylate dehydrogenase: Smed_0092.
* L-erythro-4-Hydroxyglutamate => (4R)-4-Hydroxy-2-oxoglutarate. L-erythro-4-Hydroxyglutamate + 2-Oxoglutarate <=> (4R)-4-Hydroxy-2-oxoglutarate + L-Glutamate (R05052, EC 2.6.1.1). Catalysed by aspartate aminotransferase: Smed_2233, Smed_3160.
* L-erythro-4-Hydroxyglutamate => (4R)-4-Hydroxy-2-oxoglutarate. D-Aspartate + (4R)-4-Hydroxy-2-oxoglutarate <=> Oxaloacetate + L-erythro-4-Hydroxyglutamate (R05053, EC 2.6.1.21). Catalysed by D-alanine transaminase: Smed_1094, Smed_5171.
* L-1-Pyrroline-3-hydroxy-5-carboxylate => L-erythro-4-Hydroxyglutamate. L-1-Pyrroline-3-hydroxy-5-carboxylate + NAD+ + 2 H2O <=> L-erythro-4-Hydroxyglutamate + NADH + H+ (R04444, EC 1.2.1.88). Catalysed by RHH-type transcriptional regulator, proline utilization regulon repressor / proline dehydrogenase / delta 1-pyrroline-5-carboxylate dehydrogenase: Smed_0092.
* L-1-Pyrroline-3-hydroxy-5-carboxylate => L-erythro-4-Hydroxyglutamate. L-1-Pyrroline-3-hydroxy-5-carboxylate + NADP+ + 2 H2O <=> L-erythro-4-Hydroxyglutamate + NADPH + H+ (R04445, EC 1.2.1.88). Catalysed by RHH-type transcriptional regulator, proline utilization regulon repressor / proline dehydrogenase / delta 1-pyrroline-5-carboxylate dehydrogenase: Smed_0092.
* Peptide => L-Proline. Peptide + H2O <=> L-Proline + Peptide (R00135, EC 3.4.11.5). Catalysed by proline iminopeptidase: Smed_0717.
* trans-3-Hydroxy-L-proline => 1-Pyrroline-2-carboxylate. trans-3-Hydroxy-L-proline <=> 1-Pyrroline-2-carboxylate + H2O (R04374, EC 4.2.1.77). Catalysed by trans-L-3-hydroxyproline dehydratase: Smed_3861.
* Carboxynorspermidine => Norspermidine. Carboxynorspermidine <=> Norspermidine + CO2 (R09082, EC 4.1.1.96). Catalysed by carboxynorspermidine decarboxylase: Smed_4156.
* cis-3-Hydroxy-L-proline => 1-Pyrroline-2-carboxylate. cis-3-Hydroxy-L-proline <=> 1-Pyrroline-2-carboxylate + H2O (R11625, EC 4.2.1.171). Catalysed by cis-L-3-hydroxyproline dehydratase: Smed_3862.

Compounds on the reference map, across all species:
Peptide; S-Adenosyl-L-methionine; Pyruvate; L-Glutamate; Glyoxylate; L-Arginine; L-Ornithine; Urea; Putrescine; L-Proline; Agmatine; Sarcosine; p-Coumaroyl-CoA; Creatine; Spermidine; 4-Aminobutanoate; Feruloyl-CoA; 5-Aminopentanoate; N-Carbamoylputrescine; L-Aspartate 4-semialdehyde; Nitric oxide; 4-Aminobutyraldehyde; Guanidinoacetate; Spermine; D-Proline; Creatinine; Homocarnosine; 1,3-Diaminopropane; 4-Guanidinobutanoate; N-Carbamoylsarcosine; 5-Amino-2-oxopentanoic acid; S-Adenosylmethioninamine; Hydroxyproline; L-Glutamate 5-semialdehyde; N-Acetyl-L-glutamate 5-semialdehyde; Nopaline; Phosphocreatine; N-Methylhydantoin; 4-Guanidinobutanal; N-Acetylputrescine; 4-Acetamidobutanoate; 4-Guanidinobutanamide; Phosphoguanidinoacetate; L-Glutamyl 5-phosphate; N2-Succinyl-L-arginine; Norspermidine; N2-Succinyl-L-ornithine; 1-Pyrroline-2-carboxylate; 5-Guanidino-2-oxopentanoate; (S)-1-Pyrroline-5-carboxylate; Octopine; L-1-Pyrroline-3-hydroxy-5-carboxylate; trans-3-Hydroxy-L-proline; N-Succinyl-L-glutamate; N-Succinyl-L-glutamate 5-semialdehyde; N(omega)-Hydroxyarginine; N4-Acetylaminobutanal; L-4-Hydroxyglutamate semialdehyde; L-Arginine phosphate; (4R)-4-Hydroxy-2-oxoglutarate; L-erythro-4-Hydroxyglutamate; Feruloylputrescine; gamma-L-Glutamylputrescine; gamma-Glutamyl-gamma-aminobutyraldehyde; 4-(L-gamma-Glutamylamino)butanoate; Carboxyspermidine; Carboxynorspermidine; p-Coumaroylputrescine; cis-3-Hydroxy-L-proline

Modules complete in this genome:
* Polyamine biosynthesis, arginine => ornithine => putrescine (M00134)
* Proline biosynthesis, glutamate => proline (M00015)
* Proline degradation, proline => glutamate (M00970)

Related pathways:
* Citrate cycle (TCA cycle); Arginine biosynthesis; Alanine, aspartate and glutamate metabolism; Glycine, serine and threonine metabolism; Cysteine and methionine metabolism; Lysine degradation; beta-Alanine metabolism; D-Amino acid metabolism; Glutathione metabolism; Glyoxylate and dicarboxylate metabolism; Butanoate metabolism; Pantothenate and CoA biosynthesis
